A KEGG organism pathway
Organism: Pseudomonas denitrificans (nom. rej.) (Prokaryotes > Bacteria > other Gammaproteobacteria > Halopseudomonas)
Derived from the reference map by orthology, which does not show that the pathway is active here.

## Reaction sequence 1
Step 1: L-Glutamate => gamma-L-Glutamyl-L-cysteine. ATP + L-Glutamate + L-Cysteine <=> ADP + Orthophosphate + gamma-L-Glutamyl-L-cysteine (R00894, EC 6.3.2.2). Catalysed by glutamate---cysteine ligase: gshA (F1C79_22605); glutamate---cysteine ligase / carboxylate-amine ligase: F1C79_08515.
Step 2: gamma-L-Glutamyl-L-cysteine => Glutathione. ATP + gamma-L-Glutamyl-L-cysteine + Glycine <=> ADP + Orthophosphate + Glutathione (R00497, EC 6.3.2.3). Catalysed by glutathione synthase: gshB (F1C79_26745).

## Further reactions
5-Oxoproline => L-Glutamate. ATP + 5-Oxoproline + 2 H2O <=> ADP + Orthophosphate + L-Glutamate (R00251, EC 3.5.2.9). Catalysed by 5-oxoprolinase (ATP-hydrolysing) subunit A: F1C79_30295; 5-oxoprolinase (ATP-hydrolysing) subunit B: pxpB (F1C79_30300).
NADPH + Glutathione disulfide => NADP+ + Glutathione. 2 Glutathione + NADP+ <=> Glutathione disulfide + NADPH + H+ (R00115, EC 1.8.1.7). Catalysed by glutathione reductase (NADPH): gorA (F1C79_09665).
Glutathione => Glutathione disulfide. Hydrogen peroxide + 2 Glutathione <=> Glutathione disulfide + 2 H2O (R00274, EC 1.11.1.9). Catalysed by glutathione peroxidase: F1C79_12975, F1C79_16300, F1C79_18385.
Glutathione => Cys-Gly + L-Glutamate. Glutathione + H2O <=> Cys-Gly + L-Glutamate (R00494, EC 3.4.19.13). Catalysed by gamma-glutamyltranspeptidase / glutathione hydrolase: F1C79_10395, ggt (F1C79_26495), ggt (F1C79_29495).
Cys-Gly => Glycine + L-Cysteine. Cys-Gly + H2O <=> L-Cysteine + Glycine (R00899, EC 3.4.11.1, 3.4.11.2). Catalysed by leucyl aminopeptidase: F1C79_17575; aminopeptidase N: pepN (F1C79_13985).
Glutathione + L-Amino acid => (5-L-Glutamyl)-L-amino acid + Cys-Gly. Glutathione + L-Amino acid <=> Cys-Gly + (5-L-Glutamyl)-L-amino acid (R01262, EC 2.3.2.2). Catalysed by gamma-glutamyltranspeptidase / glutathione hydrolase: F1C79_10395, ggt.
RX + Glutathione => R-S-Glutathione. RX + Glutathione <=> Halide + R-S-Glutathione (R03522, EC 2.5.1.18). Catalysed by glutathione S-transferase: F1C79_00315, F1C79_03575, F1C79_04825, gstA (F1C79_10135), F1C79_11055, F1C79_12890, F1C79_12950, F1C79_13790, F1C79_27110, F1C79_28485, F1C79_30900.
R-S-Glutathione => R-S-Cysteinylglycine + L-Glutamate. R-S-Glutathione + H2O <=> R-S-Cysteinylglycine + L-Glutamate (R03916, EC 2.3.2.2). Catalysed by gamma-glutamyltranspeptidase / glutathione hydrolase: F1C79_10395, ggt.
R-S-Cysteinylglycine => S-Substituted L-cysteine + Glycine. R-S-Cysteinylglycine + H2O <=> S-Substituted L-cysteine + Glycine (R04951, EC 3.4.11.1, 3.4.11.2). Catalysed by leucyl aminopeptidase: F1C79_17575; aminopeptidase N: pepN.
NADP+ => NADPH. Isocitrate + NADP+ <=> 2-Oxoglutarate + CO2 + NADPH + H+ (R00267, EC 1.1.1.42). Catalysed by isocitrate dehydrogenase: F1C79_09835.
NADP+ => NADPH. beta-D-Glucose 6-phosphate + NADP+ <=> D-Glucono-1,5-lactone 6-phosphate + NADPH + H+ (R02736, EC 1.1.1.363, 1.1.1.49). Catalysed by glucose-6-phosphate 1-dehydrogenase: zwf (F1C79_14340), F1C79_23900.
L-Ornithine => Putrescine. L-Ornithine <=> Putrescine + CO2 (R00670, EC 4.1.1.17). Catalysed by ornithine decarboxylase: F1C79_30260.
Putrescine => Spermidine. S-Adenosylmethioninamine + Putrescine <=> 5'-Methylthioadenosine + Spermidine (R01920, EC 2.5.1.16). Catalysed by spermidine synthase: speE (F1C79_03690), speE (F1C79_11370).
Cadaverine => Aminopropylcadaverine. S-Adenosylmethioninamine + Cadaverine <=> 5'-Methylthioadenosine + Aminopropylcadaverine (R08359, EC 2.5.1.16). Catalysed by spermidine synthase: speE.

Name of this pathway: Glutathione metabolism - Pseudomonas denitrificans (nom. rej.)
KEGG pathway pden00480
Class: Metabolism > Metabolism of other amino acids

## Modules complete in this genome
Glutathione biosynthesis, glutamate => glutathione (M00118)
